A KEGG organism pathway
Organism: Halobacteroides halobius (Prokaryotes > Bacteria > Clostridia > Halobacteroides)
The steps and any description are KEGG's general ones. This genome's genes are matched to them by orthology.
Only part of this genome's gene assignments is listed here.

Reactions:
- L-Tyrosine => L-Tyrosyl-tRNA(Tyr). ATP + L-Tyrosine + tRNA(Tyr) <=> AMP + Diphosphate + L-Tyrosyl-tRNA(Tyr) (R02918, EC 6.1.1.1). Catalysed by tyrosyl-tRNA synthetase: Halha_2071.
- L-Alanine => L-Alanyl-tRNA. ATP + L-Alanine + tRNA(Ala) <=> AMP + Diphosphate + L-Alanyl-tRNA (R03038, EC 6.1.1.7). Catalysed by alanyl-tRNA synthetase: Halha_2068.
- L-Arginine => L-Arginyl-tRNA(Arg). ATP + L-Arginine + tRNA(Arg) <=> AMP + Diphosphate + L-Arginyl-tRNA(Arg) (R03646, EC 6.1.1.19). Catalysed by arginyl-tRNA synthetase: Halha_2491.
- L-Asparagine => L-Asparaginyl-tRNA(Asn). ATP + L-Asparagine + tRNA(Asn) <=> AMP + Diphosphate + L-Asparaginyl-tRNA(Asn) (R03648, EC 6.1.1.22). Catalysed by asparaginyl-tRNA synthetase: Halha_1026.
- L-Asparaginyl-tRNA(Asn) => L-Aspartyl-tRNA(Asn). L-Asparaginyl-tRNA(Asn) + L-Glutamate + Orthophosphate + ADP <=> L-Aspartyl-tRNA(Asn) + L-Glutamine + ATP + H2O (R04212, EC 6.3.5.6). Catalysed by aspartyl-tRNA(Asn)/glutamyl-tRNA(Gln) amidotransferase subunit A: Halha_2302; aspartyl-tRNA(Asn)/glutamyl-tRNA(Gln) amidotransferase subunit B: Halha_2301; aspartyl-tRNA(Asn)/glutamyl-tRNA(Gln) amidotransferase subunit C: Halha_2303.
- L-Cysteine => L-Cysteinyl-tRNA(Cys). ATP + L-Cysteine + tRNA(Cys) <=> AMP + Diphosphate + L-Cysteinyl-tRNA(Cys) (R03650, EC 6.1.1.16). Catalysed by cysteinyl-tRNA synthetase: Halha_0164.
- L-Glutamate => L-Glutamyl-tRNA(Gln). ATP + L-Glutamate + tRNA(Gln) <=> AMP + Diphosphate + L-Glutamyl-tRNA(Gln) (R03651, EC 6.1.1.24). Catalysed by nondiscriminating glutamyl-tRNA synthetase: Halha_0162.
- Glutaminyl-tRNA => L-Glutamyl-tRNA(Gln). Glutaminyl-tRNA + L-Glutamate + Orthophosphate + ADP <=> L-Glutamyl-tRNA(Gln) + L-Glutamine + ATP + H2O (R03905, EC 6.3.5.7). Catalysed by aspartyl-tRNA(Asn)/glutamyl-tRNA(Gln) amidotransferase subunit A: Halha_2302; aspartyl-tRNA(Asn)/glutamyl-tRNA(Gln) amidotransferase subunit B: Halha_2301; aspartyl-tRNA(Asn)/glutamyl-tRNA(Gln) amidotransferase subunit C: Halha_2303.
- Glycine => Glycyl-tRNA(Gly). ATP + Glycine + tRNA(Gly) <=> AMP + Diphosphate + Glycyl-tRNA(Gly) (R03654, EC 6.1.1.14). Catalysed by glycyl-tRNA synthetase alpha chain: Halha_1877; glycyl-tRNA synthetase beta chain: Halha_1876.
- L-Histidine => L-Histidyl-tRNA(His). ATP + L-Histidine + tRNA(His) <=> AMP + Diphosphate + L-Histidyl-tRNA(His) (R03655, EC 6.1.1.21). Catalysed by histidyl-tRNA synthetase: Halha_1842.
- L-Isoleucine => L-Isoleucyl-tRNA(Ile). ATP + L-Isoleucine + tRNA(Ile) <=> AMP + Diphosphate + L-Isoleucyl-tRNA(Ile) (R03656, EC 6.1.1.5). Catalysed by isoleucyl-tRNA synthetase: Halha_0857.
- L-Leucine => L-Leucyl-tRNA. ATP + L-Leucine + tRNA(Leu) <=> AMP + Diphosphate + L-Leucyl-tRNA (R03657, EC 6.1.1.4). Catalysed by leucyl-tRNA synthetase: Halha_1913.
- L-Lysine => L-Lysyl-tRNA. ATP + L-Lysine + tRNA(Lys) <=> AMP + Diphosphate + L-Lysyl-tRNA (R03658, EC 6.1.1.6). Catalysed by lysyl-tRNA synthetase, class II: Halha_0145.
- L-Methionine => L-Methionyl-tRNA. ATP + L-Methionine + tRNA(Met) <=> AMP + Diphosphate + L-Methionyl-tRNA (R03659, EC 6.1.1.10). Catalysed by methionyl-tRNA synthetase: Halha_0072.
- L-Methionyl-tRNA + 10-Formyltetrahydrofolate <=> Tetrahydrofolate + N-Formylmethionyl-tRNA (R03940, EC 2.1.2.9). Catalysed by methionyl-tRNA formyltransferase: Halha_0882.
- L-Phenylalanine => L-Phenylalanyl-tRNA(Phe). ATP + L-Phenylalanine + tRNA(Phe) <=> AMP + Diphosphate + L-Phenylalanyl-tRNA(Phe) (R03660, EC 6.1.1.20). Catalysed by phenylalanyl-tRNA synthetase alpha chain: Halha_2086; phenylalanyl-tRNA synthetase beta chain: Halha_2085.
- L-Proline => L-Prolyl-tRNA(Pro). ATP + L-Proline + tRNA(Pro) <=> AMP + Diphosphate + L-Prolyl-tRNA(Pro) (R03661, EC 6.1.1.15). Catalysed by prolyl-tRNA synthetase: Halha_0697.
- L-Serine => L-Seryl-tRNA(Ser). ATP + L-Serine + tRNA(Ser) <=> AMP + Diphosphate + L-Seryl-tRNA(Ser) (R03662, EC 6.1.1.11). Catalysed by seryl-tRNA synthetase: Halha_0027.
- L-Threonine => L-Threonyl-tRNA(Thr). ATP + L-Threonine + tRNA(Thr) <=> AMP + Diphosphate + L-Threonyl-tRNA(Thr) (R03663, EC 6.1.1.3). Catalysed by threonyl-tRNA synthetase: Halha_2097.
- L-Tryptophan => L-Tryptophanyl-tRNA(Trp). ATP + L-Tryptophan + tRNA(Trp) <=> AMP + Diphosphate + L-Tryptophanyl-tRNA(Trp) (R03664, EC 6.1.1.2). Catalysed by tryptophanyl-tRNA synthetase: Halha_0608.
- L-Valine => L-Valyl-tRNA(Val). ATP + L-Valine + tRNA(Val) <=> AMP + Diphosphate + L-Valyl-tRNA(Val) (R03665, EC 6.1.1.9). Catalysed by valyl-tRNA synthetase: Halha_2021.
- L-Aspartate => L-Aspartyl-tRNA(Asp). tRNA(Asp) + L-Aspartate + ATP <=> L-Aspartyl-tRNA(Asp) + Diphosphate + AMP (R05577, EC 6.1.1.12). Catalysed by aspartyl-tRNA synthetase: Halha_1841.
- L-Glutamate => L-Glutamyl-tRNA(Glu). tRNA(Glu) + L-Glutamate + ATP <=> L-Glutamyl-tRNA(Glu) + Diphosphate + AMP (R05578, EC 6.1.1.24). Catalysed by nondiscriminating glutamyl-tRNA synthetase: Halha_0162.
- L-Serine => L-Seryl-tRNA(Sec). ATP + L-Serine + tRNA(Sec) <=> AMP + Diphosphate + L-Seryl-tRNA(Sec) (R08218, EC 6.1.1.11). Catalysed by seryl-tRNA synthetase: Halha_0027.
- L-Seryl-tRNA(Sec) => L-Selenocysteinyl-tRNA(Sec). L-Seryl-tRNA(Sec) + Selenophosphoric acid <=> L-Selenocysteinyl-tRNA(Sec) + Orthophosphate (R08219, EC 2.9.1.1). Catalysed by L-seryl-tRNA(Ser) seleniumtransferase: Halha_2181.

Other genes on the map:
- Halha_1809: tRNA-Asp [K14221]
- Halha_1795: tRNA-Phe [K14231]
- Halha_1805: tRNA-Phe [K14231]
- Halha_2102: tRNA-Trp [K14235]
- Halha_0364: tRNA-Tyr [K14236]

Name of this pathway: Aminoacyl-tRNA biosynthesis - Halobacteroides halobius
KEGG pathway hhl00970
Class: Genetic Information Processing > Translation
